Target: FHAD1
Organism: Homo sapiens
Evidence: text mining, prediction, high-throughput screens or automatic expansion of pathway diagrams; not curated as such by hand
Identifier: B1AJZ9
Protein name: Forkhead-associated domain-containing protein 1

Text-mined or predicted regulation:
- E2F1 (Transcription factor E2F1) regulates transcription of FHAD1 [PAZAR, DoRothEA confidence D; PMID 21310950]
- GATA2 (Endothelial transcription factor GATA-2) regulates transcription of FHAD1 [PAZAR, DoRothEA confidence D; PMID 21808000]
- Transcription factors without a cited paper, each regulates transcription of FHAD1: ADNP, ARID3A, ATF1, ATF3, ATF7, BATF, BCL11A, BHLHE40, CBX2, CDX2, CREM, E2F6, ELF1, ELF3, EPAS1, ESRRA, FLI1, FOSL1, FOSL2, GFI1B, IKZF1, IRF1, IRF4, JUN, JUND, KLF6, KLF9, MAFF, MAFG, MAX, MNT, NFYA, NFYB, NR1H2, NR2F2, NR2F6, NR3C1, PBX2, PROX1, RXRA, SETDB1, SOX13, SOX6, SP1, SPI1, SRF, STAT5A, TCF3, TEAD4, TERF1, TFAP2C, TFDP1, THAP1, TP53, TP63, TP73, USF1, USF2, YY1, ZC3H8, ZEB2, ZNF143, ZNF175, ZNF24, ZNF384, ZNF589 [ReMap, DoRothEA confidence D]; BACH1, JUNB, KLF4, NFE2, ZEB1, ZKSCAN1 [HOCOMOCO, ReMap, DoRothEA confidence C]; CEBPA, FOXP1 [HOCOMOCO, PAZAR, DoRothEA confidence C]; EGR1, ESR1, FOXA1, GATA3, RUNX1, SOX2, ZNF263 [PAZAR, DoRothEA confidence D]; FOS, HNF4A, PRDM14, STAT1 [PAZAR, ReMap, DoRothEA confidence B]; LEF1, NR4A1, TCF7L2 [JASPAR, ReMap, DoRothEA confidence C]; NFE2L2, RFX1 [HOCOMOCO, JASPAR, ReMap, DoRothEA confidence C]